One subsystem of EMBL GEMs Erythrobacter marinus KCTC 23554, a genome-scale metabolic model of Erythrobacter marinus KCTC 23554: 52 reactions and 22 genes.
The model file names no subsystems; reactions are grouped by the subsystem or pathway that their identifiers have in BiGG, VMH, KEGG or MetaCyc, so a group may be only a fragment of its pathway.

- 3-Oxooctadecanoyl-CoA + CoA ⇌ Acetyl-CoA + Palmitoyl-CoA (n-C16:0CoA) in the cytosol. Acetyl-CoA acyltransferase (hexadecanoyl-CoA), (r), encoded by WP_047093434.1 or WP_047094391.1.
- 2 Acetyl-CoA ⇌ Acetoacetyl-CoA + CoA in the cytosol. Acetyl-CoA C-acetyltransferase (EC 2.3.1.9), encoded by WP_047093434.1 or WP_047094391.1 or WP_047094412.1.
- Acetoacetyl-CoA + CoA → 2 Acetyl-CoA in the cytosol. 3-ketoacyl-CoA thiolase (EC 2.3.1.9), encoded by WP_047093434.1 or WP_047093951.1.
- Acetyl-CoA + Butanoyl-CoA ⇌ 3-Oxohexanoyl-CoA + CoA in the cytosol. Acetyl-CoA C-acyltransferase (butanoyl-CoA) (r) (EC 2.3.1.9), encoded by WP_047093434.1 or WP_047094391.1.
- 3-Oxohexanoyl-CoA + H+ + NADH ⇌ (S)-3-Hydroxyhexanoyl-CoA + NAD+ in the cytosol. 3-hydroxyacyl-CoA dehydrogenase (3-oxohexanoyl-CoA) (EC 1.1.1.35), encoded by WP_047093433.1.
- (S)-3-Hydroxyhexanoyl-CoA ⇌ H2O + Trans-Hex-2-enoyl-CoA in the cytosol. 3-hydroxyacyl-CoA dehydratase (3-hydroxyhexanoyl-CoA) (EC 4.2.1.74), encoded by WP_047092852.1 or WP_047094365.1.
- FAD + Hexanoyl-CoA (n-C6:0CoA) ⇌ FADH2 + Trans-Hex-2-enoyl-CoA in the cytosol. Acyl-CoA dehydrogenase (hexanoyl-CoA) (EC 1.3.99.3), encoded by WP_047093432.1 or WP_047094398.1 or WP_047094521.1.
- (S)-3-Hydroxyhexanoyl-CoA + NAD+ → 3-Oxohexanoyl-CoA + H+ + NADH in the cytosol. 3-hydroxyacyl-CoA dehydrogenase (3-oxohexanoyl-CoA) (EC 1.1.1.35), encoded by WP_047092121.1.
- Acetyl-CoA + Hexanoyl-CoA (n-C6:0CoA) ⇌ 3-Oxooctanoyl-CoA + CoA in the cytosol. Acetyl-CoA C-acyltransferase (hexanoyl-CoA) (r) (EC 2.3.1.9), encoded by WP_047093434.1 or WP_047094391.1.
- 3-Oxooctanoyl-CoA + H+ + NADH ⇌ (S)-3-Hydroxyoctanoyl-CoA + NAD+ in the cytosol. 3-hydroxyacyl-CoA dehydrogenase (3-oxooctanoyl-CoA) (EC 1.1.1.35), encoded by WP_047093433.1.
- (S)-3-Hydroxyoctanoyl-CoA ⇌ H2O + Trans-Oct-2-enoyl-CoA in the cytosol. 3-hydroxyacyl-CoA dehydratase (3-hydroxyoctanoyl-CoA) (EC 4.2.1.74), encoded by WP_047092852.1 or WP_047094365.1.
- FAD + Octanoyl-CoA (n-C8:0CoA) ⇌ FADH2 + Trans-Oct-2-enoyl-CoA in the cytosol. Acyl-CoA dehydrogenase (octanoyl-CoA) (EC 1.3.99.3), encoded by WP_047093432.1 or WP_047094398.1.
- (S)-3-Hydroxyoctanoyl-CoA + NAD+ → 3-Oxooctanoyl-CoA + H+ + NADH in the cytosol. 3-hydroxyacyl-CoA dehydrogenase (3-oxooctanoyl-CoA) (EC 1.1.1.35), encoded by WP_047092121.1.
- Acetyl-CoA + Octanoyl-CoA (n-C8:0CoA) ⇌ 3-Oxodecanoyl-CoA + CoA in the cytosol. Acetyl-CoA C-acyltransferase (octanoyl-CoA) (r) (EC 2.3.1.9), encoded by WP_047093434.1 or WP_047094391.1.
- 3-Oxodecanoyl-CoA + H+ + NADH ⇌ (S)-3-Hydroxydecanoyl-CoA + NAD+ in the cytosol. 3-hydroxyacyl-CoA dehydrogenase (3-oxodecanoyl-CoA) (EC 1.1.1.35), encoded by WP_047093433.1.
- (S)-3-Hydroxydecanoyl-CoA ⇌ Trans-Dec-2-enoyl-CoA + H2O in the cytosol. 3-hydroxyacyl-CoA dehydratase (3-hydroxydecanoyl-CoA) (EC 4.2.1.74), encoded by WP_047092852.1 or WP_047094365.1.
- Decanoyl-CoA (n-C10:0CoA) + FAD ⇌ Trans-Dec-2-enoyl-CoA + FADH2 in the cytosol. Acyl-CoA dehydrogenase (decanoyl-CoA) (EC 1.3.99.3), encoded by WP_047093432.1 or WP_047094398.1.
- (S)-3-Hydroxydecanoyl-CoA + NAD+ → 3-Oxodecanoyl-CoA + H+ + NADH in the cytosol. 3-hydroxyacyl-CoA dehydrogenase (3-oxodecanoyl-CoA) (EC 1.1.1.35), encoded by WP_047092121.1.
- Acetyl-CoA + Dodecanoyl-CoA (n-C12:0CoA) ⇌ 3-Oxotetradecanoyl-CoA + CoA in the cytosol. Acetyl-CoA C-acyltransferase (dodecanoyl-CoA) (r) (EC 2.3.1.9), encoded by WP_047093434.1 or WP_047094391.1.
- 3-Oxotetradecanoyl-CoA + H+ + NADH ⇌ (S)-3-Hydroxytetradecanoyl-CoA + NAD+ in the cytosol. 3-hydroxyacyl-CoA dehydrogenase (3-oxotetradecanoyl-CoA) (EC 1.1.1.35), encoded by WP_047093433.1.
- (S)-3-Hydroxytetradecanoyl-CoA ⇌ H2O + Trans-Tetradec-2-enoyl-CoA in the cytosol. 3-hydroxyacyl-CoA dehydratase (3-hydroxytetradecanoyl-CoA) (EC 4.2.1.74), encoded by WP_047092852.1 or WP_047094365.1.
- FAD + Tetradecanoyl-CoA (n-C14:0CoA) ⇌ FADH2 + Trans-Tetradec-2-enoyl-CoA in the cytosol. Acyl-CoA dehydrogenase (tetradecanoyl-CoA) (EC 1.3.99.3), encoded by WP_047093432.1 or WP_047094398.1.
- Tetradecenoyl-CoA (n-C14:1CoA) ⇌ Trans-Tetradec-2-enoyl-CoA in the cytosol. 3-cis-2-trans-enoyl-CoA isomerase (EC 5.3.3.8), encoded by WP_047094365.1.
- (S)-3-Hydroxytetradecanoyl-CoA + NAD+ → 3-Oxotetradecanoyl-CoA + H+ + NADH in the cytosol. 3-hydroxyacyl-CoA dehydrogenase (3-oxotetradecanoyl-CoA) (EC 1.1.1.35), encoded by WP_047092121.1.
- Acetyl-CoA + Tetradecanoyl-CoA (n-C14:0CoA) ⇌ 3-Oxohexadecanoyl-CoA + CoA in the cytosol. Acetyl-CoA C-acyltransferase (tetradecanoyl-CoA) (r) (EC 2.3.1.9), encoded by WP_047093434.1 or WP_047094391.1.
- 3-Oxohexadecanoyl-CoA + H+ + NADH ⇌ (S)-3-Hydroxyhexadecanoyl-CoA + NAD+ in the cytosol. 3-hydroxyacyl-CoA dehydrogenase (3-oxohexadecanoyl-CoA) (EC 1.1.1.35), encoded by WP_047093433.1.
- (S)-3-Hydroxyhexadecanoyl-CoA ⇌ H2O + Trans-Hexadec-2-enoyl-CoA in the cytosol. 3-hydroxyacyl-CoA dehydratase (3-hydroxyhexadecanoyl-CoA) (EC 4.2.1.74), encoded by WP_047092852.1 or WP_047094365.1.
- FAD + Palmitoyl-CoA (n-C16:0CoA) ⇌ FADH2 + Trans-Hexadec-2-enoyl-CoA in the cytosol. Acyl-CoA dehydrogenase (hexadecanoyl-CoA) (EC 1.3.99.3), encoded by WP_047093432.1 or WP_047094398.1.
- Hexadecenoyl-CoA (n-C16:1CoA) ⇌ Trans-Hexadec-2-enoyl-CoA in the cytosol. 3-cis-2-trans-enoyl-CoA isomerase (EC 5.3.3.8), encoded by WP_047094365.1.
- (S)-3-Hydroxyhexadecanoyl-CoA + NAD+ → 3-Oxohexadecanoyl-CoA + H+ + NADH in the cytosol. 3-hydroxyacyl-CoA dehydrogenase (3-oxohexadecanoyl-CoA) (EC 1.1.1.35), encoded by WP_047092121.1.
- Acetyl-CoA + ATP + Bicarbonate → ADP + H+ + Malonyl-CoA + Phosphate in the cytosol. Acetyl-CoA carboxylase (EC 6.4.1.2), encoded by WP_047093448.1 and WP_047093956.1 and WP_047094052.1 and WP_047094263.1.
- Acyl carrier protein + Malonyl-CoA ⇌ CoA + Malonyl-[acyl-carrier protein] in the cytosol. Malonyl-CoA-ACP transacylase (EC 2.3.1.86), encoded by WP_047093492.1.
- Acetoacetyl-ACP + 14 H+ + 4 Malonyl-[acyl-carrier protein] + 10 NADPH → 4 Acyl carrier protein + 4 CO2 + Dodecanoyl-ACP (n-C12:0ACP) + 5 H2O + 10 NADP+ in the cytosol. Fatty acid biosynthesis (n-C12:0), encoded by WP_047092643.1 and WP_047093494.1 and WP_047093988.1 and WP_047094014.1.
- Acyl carrier protein + Acetyl-CoA ⇌ Acetyl-ACP + CoA in the cytosol. Acetyl-CoA ACP transacylase (EC 2.3.1.86), encoded by WP_047093988.1 or WP_047094074.1 or (WP_047093989.1 and WP_047094074.1).
- Acetyl-ACP + H+ + Malonyl-[acyl-carrier protein] → Acyl carrier protein + Acetoacetyl-ACP + CO2 in the cytosol. Beta-ketoacyl-ACP synthase (EC 2.3.1.86), encoded by WP_047093988.1 or WP_047094074.1.
- Acetoacetyl-ACP + 17 H+ + 5 Malonyl-[acyl-carrier protein] + 12 NADPH → 5 Acyl carrier protein + 5 CO2 + 6 H2O + Myristoyl-ACP (n-C14:0ACP) + 12 NADP+ in the cytosol. Fatty acid biosynthesis (n-C14:0), encoded by WP_047092643.1 and WP_047093494.1 and WP_047093988.1 and WP_047094014.1.
- Acetoacetyl-ACP + 20 H+ + 6 Malonyl-[acyl-carrier protein] + 14 NADPH → 6 Acyl carrier protein + 6 CO2 + 7 H2O + 14 NADP+ + Palmitoyl-ACP (n-C16:0ACP) in the cytosol. Fatty acid biosynthesis (n-C16:0), encoded by WP_047092643.1 and WP_047093494.1 and WP_047093988.1 and WP_047094014.1.
- Dodecanoyl-ACP (n-C12:0ACP) + 2 H+ + Malonyl-[acyl-carrier protein] + NADPH → (R)-3-Hydroxytetradecanoyl-[acyl-carrier protein] + Acyl carrier protein + CO2 + NADP+ in the cytosol. 3-hydroxy-myristoyl-ACP synthesis, encoded by WP_047093494.1 and WP_047093988.1.
- Acetyl-CoA + H+ + Malonyl-[acyl-carrier protein] → Acetoacetyl-ACP + CO2 + CoA in the cytosol. Beta-ketoacyl-ACP synthase (2) (EC 2.3.1.180), encoded by WP_047093988.1 or WP_047094074.1.
- H+ + Malonyl-[acyl-carrier protein] → Acetyl-ACP + CO2 in the cytosol. Malonyl-ACP decarboxylase (EC 4.1.1.87), encoded by WP_047093988.1 or WP_047094074.1.
- Butanoyl-CoA + FAD ⇌ Crotonoyl-CoA + FADH2 in the cytosol. Acyl-CoA dehydrogenase (butanoyl-CoA) (EC 1.3.99.3), encoded by WP_047093432.1 or WP_047094398.1 or WP_047094521.1.
- (S)-3-Hydroxybutanoyl-CoA ⇌ Crotonoyl-CoA + H2O in the cytosol. 3-hydroxyacyl-CoA dehydratase (3-hydroxybutanoyl-CoA) (EC 4.2.1.55), encoded by WP_047092852.1 or WP_047094365.1.
- Dodecanoyl-CoA (n-C12:0CoA) + FAD → Trans-Dodec-2-enoyl-CoA + FADH2 in the cytosol. Acyl-CoA dehydrogenase (dodecanoyl-CoA) (EC 1.3.99.3), encoded by WP_047093432.1 or WP_047094398.1.
- (S)-3-Hydroxydodecanoyl-CoA ⇌ Trans-Dodec-2-enoyl-CoA + H2O in the cytosol. 3-hydroxyacyl-CoA dehydratase (3-hydroxydodecanoyl-CoA) (EC 4.2.1.74), encoded by WP_047092852.1 or WP_047094365.1.
- FAD + Stearoyl-CoA (n-C18:0CoA) ⇌ FADH2 + Trans-Octadec-2-enoyl-CoA in the cytosol. Acyl-CoA dehydrogenase (octadecanoyl-CoA), encoded by WP_047093432.1 or WP_047094398.1.
- Octadecenoyl-CoA (n-C18:1CoA) ⇌ Trans-Octadec-2-enoyl-CoA in the cytosol. 3-cis-2-trans-enoyl-CoA isomerase (EC 5.3.3.8), encoded by WP_047094365.1.
- (S)-3-Hydroxyoctadecanoyl-CoA ⇌ H2O + Trans-Octadec-2-enoyl-CoA in the cytosol. 3-hydroxyacyl-CoA dehydratase (3-hydroxyoctadecanoyl-CoA) (EC 4.2.1.134), encoded by WP_047094365.1.
- (S)-3-Hydroxybutanoyl-CoA + NAD+ → Acetoacetyl-CoA + H+ + NADH in the cytosol. 3-hydroxyacyl-CoA dehydrogenase (acetoacetyl-CoA) (EC 1.1.1.35), encoded by WP_047092121.1.
- 3-Oxooctadecanoyl-CoA + H+ + NADH ⇌ (S)-3-Hydroxyoctadecanoyl-CoA + NAD+ in the cytosol. 3-hydroxyacyl-CoA dehydrogenase (3-oxooctadecanoyl-CoA), peroxisomal (EC 1.1.1.35), no gene assigned.
- 3-Oxododecanoyl-CoA + CoA → Acetyl-CoA + Decanoyl-CoA (n-C10:0CoA) in the cytosol. Acetyl-CoA C-acyltransferase (decanoyl-CoA) (r) (EC 2.3.1.9), encoded by WP_047093434.1 or WP_047094391.1.
- 3-Oxododecanoyl-CoA + H+ + NADH ⇌ (S)-3-Hydroxydodecanoyl-CoA + NAD+ in the cytosol. 3-hydroxyacyl-CoA dehydrogenase (3-oxododecanoyl-CoA) (EC 1.1.1.35), encoded by WP_047093433.1.
- (S)-3-Hydroxydodecanoyl-CoA + NAD+ → 3-Oxododecanoyl-CoA + H+ + NADH in the cytosol. 3-hydroxyacyl-CoA dehydrogenase (3-oxododecanoyl-CoA) (EC 1.1.1.35), encoded by WP_047092121.1.

Genes: WP_047093434.1, WP_047094391.1, WP_047094412.1, WP_047093448.1, WP_047093956.1, WP_047094052.1, WP_047094263.1, WP_047093432.1, WP_047094398.1, WP_047094521.1, WP_047093988.1, WP_047094074.1, WP_047093989.1, WP_047092643.1, WP_047093494.1, WP_047094014.1, WP_047094365.1, WP_047092852.1, WP_047092121.1, WP_047093433.1, WP_047093951.1, WP_047093492.1

Subsystem: Membrane Lipid Metabolism